PpGpp biosynthesis in Phytohabitans flavus

Class: Purine metabolism. Proteins placed by automatic annotation (unreviewed entries).

Sub-pathway: ppGpp from GTP
Step 1 of 2: GTP diphosphokinase (EC 2.7.6.5). Genes: relA (Pflav_006300, A0A6F8XK79)
  GTP + ATP = guanosine 3'-diphosphate 5'-triphosphate + AMP [RHEA:22088]
